(R)-mevalonate biosynthesis in Vireo altiloquus

Class: Metabolic intermediate biosynthesis. Proteins placed by automatic annotation (unreviewed entries).

Sub-pathway: (R)-mevalonate from acetyl-CoA
Step 2 of 3: hydroxymethylglutaryl-CoA synthase (EC 2.3.3.10). Genes: Hmgcs1 (VIRALT_R10280, A0A7K5L0D3), Hmgcs2 (VIRALT_R12716, A0A7K5L3Q6)
  acetoacetyl-CoA + acetyl-CoA + H2O = (3S)-3-hydroxy-3-methylglutaryl-CoA + CoA + H(+) [RHEA:10188]
Step 3 of 3: hydroxymethylglutaryl-CoA reductase (NADPH) (EC 1.1.1.34). Genes: Hmgcr (VIRALT_R06005, A0A7K5LK86)
  (R)-mevalonate + 2 NADP(+) + CoA = (3S)-3-hydroxy-3-methylglutaryl-CoA + 2 NADPH + 2 H(+) [RHEA:15989]
